# Lipoic acid metabolism - Leptolinea sp. HRD-7
KEGG pathway lek00785
Organism: Leptolinea sp. HRD-7 (Prokaryotes > Bacteria > Chloroflexota > Leptolinea)
The steps and any description are KEGG's general ones. This genome's genes are matched to them by orthology.
Class: Metabolism > Metabolism of cofactors and vitamins

[Pyruvate oxidation, pyruvate => acetyl-CoA (module M00307, complete in this genome)]
Step 1: Pyruvate + Thiamin diphosphate => 2-(alpha-Hydroxyethyl)thiamine diphosphate. Pyruvate + Thiamin diphosphate <=> 2-(alpha-Hydroxyethyl)thiamine diphosphate + CO2 (R00014, EC 1.2.4.1). Catalysed by pyruvate dehydrogenase E1 component subunit alpha: pdhA (hrd7_31340); pyruvate dehydrogenase E1 component subunit beta: hrd7_31330.
Step 2: 2-(alpha-Hydroxyethyl)thiamine diphosphate + Enzyme N6-(lipoyl)lysine <=> [Dihydrolipoyllysine-residue acetyltransferase] S-acetyldihydrolipoyllysine + Thiamin diphosphate (R03270, EC 1.2.4.1). Catalysed by pyruvate dehydrogenase E1 component subunit alpha: pdhA; pyruvate dehydrogenase E1 component subunit beta: hrd7_31330.
Step 3: [Dihydrolipoyllysine-residue acetyltransferase] S-acetyldihydrolipoyllysine => Acetyl-CoA + Enzyme N6-(dihydrolipoyl)lysine. Acetyl-CoA + Enzyme N6-(dihydrolipoyl)lysine <=> CoA + [Dihydrolipoyllysine-residue acetyltransferase] S-acetyldihydrolipoyllysine (R02569, EC 2.3.1.12). Catalysed by pyruvate dehydrogenase E2 component (dihydrolipoyllysine-residue acetyltransferase): hrd7_31320.
Alternative to steps 1-3: Pyruvate => Acetyl-CoA. Pyruvate + CoA + NAD+ <=> Acetyl-CoA + CO2 + NADH + H+ (R00209, EC 1.2.1.104). Catalysed by pyruvate dehydrogenase E1 component subunit alpha: pdhA; pyruvate dehydrogenase E1 component subunit beta: hrd7_31330; dihydrolipoyl dehydrogenase: hrd7_19750; pyruvate dehydrogenase E2 component (dihydrolipoyllysine-residue acetyltransferase): hrd7_31320. Alternatively: 2 Reduced ferredoxin + Acetyl-CoA + CO2 + 2 H+ <=> 2 Oxidized ferredoxin + Pyruvate + CoA (R01196, EC 1.2.7.1). Catalysed by pyruvate-ferredoxin/flavodoxin oxidoreductase: hrd7_11410. Alternatively: Pyruvate + CoA + Oxidized flavodoxin <=> Acetyl-CoA + CO2 + Reduced flavodoxin (R10866, EC 1.2.8.1). Catalysed by pyruvate-ferredoxin/flavodoxin oxidoreductase: hrd7_11410.
Step 4: Enzyme N6-(dihydrolipoyl)lysine <=> Enzyme N6-(lipoyl)lysine. Enzyme N6-(dihydrolipoyl)lysine + NAD+ <=> Enzyme N6-(lipoyl)lysine + NADH + H+ (R07618, EC 1.8.1.4). Catalysed by dihydrolipoyl dehydrogenase: hrd7_19750.

[Glycine cleavage system (module M00621, partly present)]
Step 1: Glycine + Lipoylprotein <=> [Protein]-S8-aminomethyldihydrolipoyllysine + CO2 (R03425, EC 1.4.4.2). Catalysed by glycine cleavage system P protein (glycine dehydrogenase) subunit 1: gcvPA (hrd7_27460); glycine cleavage system P protein (glycine dehydrogenase) subunit 2: gcvPB (hrd7_27470).
Step 2: [Protein]-S8-aminomethyldihydrolipoyllysine + Tetrahydrofolate <=> Dihydrolipoylprotein + 5,10-Methylenetetrahydrofolate + Ammonia. Reaction R04125. No gene is listed for this step.
Step 3: Dihydrolipoylprotein <=> Lipoylprotein. Dihydrolipoylprotein + NAD+ <=> Lipoylprotein + NADH + H+ (R03815, EC 1.8.1.4). Catalysed by dihydrolipoyl dehydrogenase: hrd7_19750.
Step 4: From the substrate of step 2: Glycine + Tetrahydrofolate => Ammonia + 5,10-Methylenetetrahydrofolate. Glycine + Tetrahydrofolate + NAD+ <=> 5,10-Methylenetetrahydrofolate + Ammonia + CO2 + NADH + H+ (R01221, EC 1.4.1.27). Catalysed by glycine cleavage system P protein (glycine dehydrogenase) subunit 1: gcvPA; glycine cleavage system P protein (glycine dehydrogenase) subunit 2: gcvPB; dihydrolipoyl dehydrogenase: hrd7_19750; glycine cleavage system H protein: gcvH (hrd7_27450).

[Further reactions]
(R)-Lipoate => Lipoyl-AMP. ATP + (R)-Lipoate <=> Diphosphate + Lipoyl-AMP (R07770, EC 6.3.1.20). Catalysed by lipoate---protein ligase: lplA2 (hrd7_05300).
Octanoic acid => [Lipoyl-carrier protein E2]-N6-octanoyl-L-lysine. ATP + Octanoic acid + Lipoyl-carrier protein E2 <=> [Lipoyl-carrier protein E2]-N6-octanoyl-L-lysine + AMP + Diphosphate (R12429, EC 6.3.1.20). Catalysed by lipoate---protein ligase: lplA2.
(R)-Lipoate => Lipoylprotein. ATP + (R)-Lipoate + Glycine cleavage system H <=> Lipoylprotein + AMP + Diphosphate (R12433, EC 6.3.1.20). Catalysed by lipoate---protein ligase: lplA2.
Dihydrolipoate => Dihydrolipoyl-AMP. ATP + Dihydrolipoate <=> Dihydrolipoyl-AMP + Diphosphate (R12434). Catalysed by lipoate---protein ligase: lplA2.
(R)-Lipoate => Enzyme N6-(lipoyl)lysine. ATP + (R)-Lipoate + Lipoyl-carrier protein E2 <=> Enzyme N6-(lipoyl)lysine + AMP + Diphosphate (R12449, EC 6.3.1.20). Catalysed by lipoate---protein ligase: lplA2.

[Modules complete in this genome]
Pyruvate oxidation, pyruvate => acetyl-CoA (M00307)
